Homologous recombination - Frigidibacter mobilis
KEGG pathway daa03440
Organism: Frigidibacter mobilis (Prokaryotes > Bacteria > Alphaproteobacteria > Frigidibacter)
The steps and any description are KEGG's general ones. This genome's genes are matched to them by orthology.
Class: Genetic Information Processing > Replication and repair

Genes:
AKL17_2754: single-stranded-DNA-specific exonuclease RecJ [K07462; EC 3.1.-.-]
AKL17_1p0089: single-stranded DNA-binding protein [K03111]
AKL17_4034: single-stranded DNA-binding protein [K03111]
AKL17_2471: single stranded DNA-binding protein [K03111]
AKL17_0811: recombination protein F [K03629]
AKL17_0384: DNA repair protein RecO [K03584]
AKL17_4724: recombination protein RecR [K06187]
AKL17_2433: recombinase A [K03553]
AKL17_3153: DNA polymerase I [K02335; EC 2.7.7.7]
AKL17_0331: holliday junction DNA helicase RuvA [K03550]
AKL17_3562: holliday junction DNA helicase RuvB [K03551; EC 5.6.2.4]
AKL17_1958: ATP-dependent DNA helicase RecG [K03655; EC 5.6.2.4]
AKL17_0645: DNA polymerase III subunit alpha [K02337; EC 2.7.7.7]
AKL17_0810: DNA polymerase III subunit beta [K02338; EC 2.7.7.7]
AKL17_4727: DNA polymerase III subunits gamma and tau [K02343; EC 2.7.7.7]
AKL17_4636: DNA polymerase II [K02340; EC 2.7.7.7]
AKL17_2670: DNA polymerase III subunit delta' [K02341; EC 2.7.7.7]
AKL17_0312: putative exonuclease [K02342; EC 2.7.7.7]
AKL17_4531: DNA polymerase III subunit epsilon [K02342; EC 2.7.7.7]
AKL17_1718: DNA polymerase III subunit chi [K02339; EC 2.7.7.7]
AKL17_0324: primosome assembly protein PriA [K04066; EC 5.6.2.4]
